Organism: Candida albicans WO-1. Proteins placed by automatic annotation (unreviewed entries).

Sub-pathway: (4-hydroxyphenyl)pyruvate from prephenate (NADP(+) route)
Step 1 of 1: prephenate dehydrogenase (NADP(+)) (EC 1.3.1.13). Genes: CAWG_03606 (C4YHQ7)
  prephenate + NADP(+) = 3-(4-hydroxyphenyl)pyruvate + CO2 + NADPH [RHEA:21640]

Pathway: L-tyrosine biosynthesis (amino-acid biosynthesis) in Candida albicans WO-1.
